Eukaryotic Translation Termination

Organism: Gallus gallus
Source: Reactome R-GGA-72764; GO: translational termination (GO:0006415)

Inferred computationally, by protein orthology, from the curated human pathway; names of forms and residue numbers follow that pathway's proteins.

Part of: Translation

PMID: 2684966, 15314182

Steps:

(1) APEH hydrolyses NAc-Ser-protein
Reaction: H2O + NAc-Ser:protein → protein + NAc-Ser residue
Location: cytosol
Catalysed by: APEH, serine-type endopeptidase activity (EC 3.4.21.-)
Where:
  NAc-Ser:protein = complex of protein, NAc-Ser residue
  NAc-Ser residue = N-terminal N-acetyl-L-serine residue
PMID: 1861871, 2006156

Participating genes (1): APEH